Pathway: Virion - Hepatitis viruses - Zootoca vivipara (common lizard)
KEGG pathway zvi03272
Organism: Zootoca vivipara (common lizard) (Eukaryotes > Animals > Reptiles > Squamata)
Derived from the reference map by orthology, which does not show that the pathway is active here.
Class: Genetic Information Processing > Information processing in viruses

## Genes
* DPP4 (118093437): dipeptidyl peptidase 4 isoform X1 [K01278; EC 3.4.14.5]
* EGFR (118077665): epidermal growth factor receptor isoform X1 [K04361; EC 2.7.10.1]
* CLDN5 (118076440): claudin-5 [K06087]
* CLDN20 (118081986): claudin-20 [K06087]
* CLDN22 (118084500): claudin-22-like [K06087]
* CLDN2 (118084563): claudin-2 [K06087]
* CLDN10 (118084642): claudin-10 isoform X1 [K06087]
* LOC118085287 (118085287): claudin-8-like [K06087]
* CLDN14 (118085508): claudin-14 [K06087]
* LOC118085576 (118085576): claudin-8-like [K06087]
* LOC118086821 (118086821): claudin-16-like [K06087]
* LOC118086822 (118086822): claudin-16-like [K06087]
* CLDN19 (118086969): claudin-19 isoform X1 [K06087]
* LOC118089655 (118089655): claudin-34-like [K06087]
* CLDN12 (118092236): claudin-12 [K06087]
* CLDN1 (118093739): claudin-1 [K06087]
* LOC118093828 (118093828): claudin-15-like isoform X1 [K06087]
* CLDN18 (118094011): claudin-18 isoform X1 [K06087]
* CLDN11 (118094050): claudin-11 [K06087]
* CLDN16 (118094078): claudin-16 [K06087]
* CLDN15 (118094766): claudin-15 [K06087]
* LOC118094914 (118094914): claudin-9-like [K06087]
* LOC118094915 (118094915): claudin-4-like [K06087]
* CLDN7 (118095269): claudin-7 [K06087]
* LOC118096705 (118096705): claudin-4-like [K06087]
* LOC118096706 (118096706): claudin-4-like [K06087]
* CLDN25 (118096861): putative claudin-25 [K06087]
* CLDN3 (118097338): claudin-3-like [K06087]
* CLDN23 (118097797): claudin-23 [K06087]
* LOC132592027 (132592027): claudin [K06087]
* OCLN (118076696): occludin isoform X1 [K06088]
* 118087287: occludin [K06088]
* HSPG2 (118086846): LOW QUALITY PROTEIN: basement membrane-specific heparan sulfate proteoglycan core protein [K06255]
* CD9 (118096335): CD9 antigen [K06460]
* CD63 (118079583): CD63 antigen [K06497]
* CD81 (118087928): CD81 antigen [K06508]
* LAMP2 (118084349): lysosome-associated membrane glycoprotein 2 isoform X1 [K06528]
* LAMP1 (118084857): lysosome-associated membrane glycoprotein 1 [K06528]
* EPCAM (118083047): epithelial cell adhesion molecule [K06737]
* TSG101 (118087698): tumor susceptibility gene 101 protein isoform X1 [K12183]
* CHMP4B (118089257): charged multivesicular body protein 4b [K12194]
* CHMP4A (118094339): charged multivesicular body protein 4a [K12194]
* VPS4A (118086481): vacuolar protein sorting-associated protein 4A [K12196]
* VPS4B (118089881): vacuolar protein sorting-associated protein 4B [K12196]
* CHMP1A (118087733): charged multivesicular body protein 1a [K12197]
* CHMP1B (118093901): charged multivesicular body protein 1b [K12197]
* PDCD6IP (118091827): programmed cell death 6-interacting protein isoform X1 [K12200]
* LDLR (118097714): low-density lipoprotein receptor [K12473]
* SCARB1 (118075565): scavenger receptor class B member 1 isoform X1 [K13885]
* SLC10A1 (118075483): sodium/bile acid cotransporter [K14341]
* CHMP7 (118096969): charged multivesicular body protein 7 [K15053]
* IST1 (118085956): vacuolar protein sorting-associated protein IST1 [K19476]
* TGOLN2 (118097181): trans-Golgi network integral membrane protein [K27870]
